Organism: Fragaria vesca
Source: MapMan bin assignment (PLAZA 5.0)

Genes assigned to this bin (1):
- FvH4_3g21040

MapMan bin: DNA damage response > homologous recombination repair (HR) > DNA resection MRE11-RAD50-NBS1 (MRN) complex > component MRE11
Identifier: 14.3.3.1
Parent bin: DNA damage response > homologous recombination repair (HR) > DNA resection MRE11-RAD50-NBS1 (MRN) complex
